Raly
Organism: Rattus norvegicus (translated from human by orthology)
Identifier: E9PTI6

Regulation collected from pathway and interaction resources:
A6J4J4 acts on Raly [SPIKE; PMID 17525332]
Signalling regulators without a cited paper, each acts on Raly: Cdk2 [HPRD, PhosphoSite, iPTMnet, phosphoELM]; Chek1 [PhosphoSite, iPTMnet]
A0A0G2JSI8 regulates transcription of Raly [HTRIdb; PMID 20610535]
Binding partners, no direction known: A0A8I5ZYS5 [HINT, HuRI; PMID 33961781]; Fus [HINT, IntAct; PMID 30354839, 35271311]; Pcbp1 [HPRD, SPIKE; PMID 16713569]; Pik3cd [HPRD, SPIKE; PMID 16169070, 16713569]; Ralyl [HINT, HuRI; PMID 33961781]; Ska2 [HINT, HuRI; PMID 33961781]; Ska2l1 [HINT, HuRI; PMID 33961781]; Spg7 [HPRD, SPIKE; PMID 16169070, 16713569]; Wdr62 [HPRD, SPIKE; PMID 16169070, 17145710]